One subsystem of EMBL GEMs Hymenobacter terrenus MIMtkLc17, a genome-scale metabolic model of Hymenobacter terrenus MIMtkLc17: 5 reactions and 6 genes.
The model file names no subsystems; reactions are grouped by the subsystem or pathway that their identifiers have in BiGG, VMH, KEGG or MetaCyc, so a group may be only a fragment of its pathway.

1. Glutaminase, EC 6.3.5.5
   L-Glutamine + H2O → L-Glutamate + Ammonium  (periplasm)
   Genes: WP_046245739.1

2. Glutamine synthetase, EC 6.3.1.2
   ATP + L-Glutamate + Ammonium → ADP + L-Glutamine + H+ + Phosphate  (cytosol)
   Genes: WP_046242350.1

3. Glutamate synthase (NADPH), EC 1.4.1.13
   2-Oxoglutarate + L-Glutamine + H+ + NADPH → 2 L-Glutamate + NADP+  (cytosol)
   Genes: WP_046244537.1 and WP_046244539.1

4. Glutamate dehydrogenase  NAD, EC 1.4.1.4
   L-Glutamate + H2O + NAD+ → 2-Oxoglutarate + H+ + NADH + Ammonium  (cytosol)
   Genes: WP_046243619.1

5. Glutamate dehydrogenase (NADP), EC 1.4.1.4
   L-Glutamate + H2O + NADP+ ⇌ 2-Oxoglutarate + H+ + NADPH + Ammonium  (cytosol)
   Genes: WP_046243619.1 or WP_046244305.1

Subsystem: Glutamate metabolism